# SapurV1A.1274s0030 targets

Organism: Salix purpurea
Source: PlantRegMap
Method: promoter motif matches that lie in conserved elements or pass the FunTFBS conservation filter

Targets with a functional binding site (FunTFBS) (14):
SapurV1A.0417s0330, SapurV1A.0775s0190, SapurV1A.0362s0360, SapurV1A.3385s0020, SapurV1A.0888s0060, SapurV1A.0255s0190, SapurV1A.0636s0180, SapurV1A.3369s0020, SapurV1A.1612s0030, SapurV1A.0544s0210, SapurV1A.0340s0180, SapurV1A.0175s0110, SapurV1A.0806s0240, SapurV1A.1520s0010

Targets with a motif in a conserved element (69):
SapurV1A.2479s0010, SapurV1A.0281s0220, SapurV1A.0525s0050, SapurV1A.0289s0410, SapurV1A.1032s0030, SapurV1A.2250s0050, SapurV1A.0357s0070, SapurV1A.0482s0040, SapurV1A.0901s0060, SapurV1A.3356s0010, SapurV1A.0137s0110, SapurV1A.0159s0020, SapurV1A.0145s0470, SapurV1A.0289s0030, SapurV1A.4001s0010, SapurV1A.0189s0140, SapurV1A.0076s0180, SapurV1A.0029s0290, SapurV1A.0989s0020, SapurV1A.0214s0340, SapurV1A.1100s0060, SapurV1A.0529s0050, SapurV1A.2424s0010, SapurV1A.1022s0140, SapurV1A.0432s0130,
SapurV1A.2050s0040, SapurV1A.1471s0010, SapurV1A.0059s0410, SapurV1A.0948s0130, SapurV1A.0001s1580, SapurV1A.0732s0040, SapurV1A.0035s0820, SapurV1A.0012s0100, SapurV1A.0340s0150, SapurV1A.2833s0020, SapurV1A.0201s0070, SapurV1A.0403s0120, SapurV1A.0846s0070, SapurV1A.0076s0140, SapurV1A.0020s0610, SapurV1A.0354s0010, SapurV1A.0505s0030, SapurV1A.0037s0440, SapurV1A.0894s0190, SapurV1A.0575s0070, SapurV1A.0043s0050, SapurV1A.1307s0010, SapurV1A.1065s0040, SapurV1A.0289s0400, SapurV1A.0278s0050,
SapurV1A.0681s0040, SapurV1A.0172s0300, SapurV1A.0045s0530, SapurV1A.0727s0140, SapurV1A.0171s0420, SapurV1A.0332s0240, SapurV1A.0990s0030, SapurV1A.0176s0080, SapurV1A.0013s0910, SapurV1A.0417s0170, SapurV1A.0864s0080, SapurV1A.1124s0110, SapurV1A.0309s0220, SapurV1A.0090s0840, SapurV1A.1092s0020, SapurV1A.1402s0030, SapurV1A.0262s0370, SapurV1A.0020s0270, SapurV1A.0116s0170
